(R)-pantothenate biosynthesis in Dinghuibacter silviterrae

Class: Cofactor biosynthesis. Proteins placed by automatic annotation (unreviewed entries).

Sub-pathway: (R)-pantoate from 3-methyl-2-oxobutanoate
Step 1 of 2: 3-methyl-2-oxobutanoate hydroxymethyltransferase (EC 2.1.2.11). Genes: panB (EDB95_3260, A0A4R8DXP4)
  (6R)-5,10-methylene-5,6,7,8-tetrahydrofolate + 3-methyl-2-oxobutanoate + H2O = 2-dehydropantoate + (6S)-5,6,7,8-tetrahydrofolate [RHEA:11824]

Sub-pathway: beta-alanine from L-aspartate
Step 1 of 1: aspartate 1-decarboxylase (EC 4.1.1.11). Genes: panD (EDB95_3264, A0A4R8DYB7)
  L-aspartate + H(+) = beta-alanine + CO2 [RHEA:19497]

Sub-pathway: (R)-pantothenate from (R)-pantoate and beta-alanine
Step 1 of 1: pantoate--beta-alanine ligase (AMP-forming) (EC 6.3.2.1). Genes: panC (EDB95_3263, A0A4R8DUX9)
  (R)-pantoate + beta-alanine + ATP = (R)-pantothenate + AMP + diphosphate + H(+) [RHEA:10912]
